A KEGG organism pathway
Organism: Bradyrhizobium lupini (Prokaryotes > Bacteria > Alphaproteobacteria > Bradyrhizobium)
Projected from a reference pathway through KEGG orthologs, so not all of it need apply to this organism.
Only part of this genome's gene assignments is listed here.

Reaction sequence 1 (genes listed for only part of it):
(1) L-Aspartate => 4-Phospho-L-aspartate. Reaction R00480.
(2) 4-Phospho-L-aspartate => L-Aspartate 4-semialdehyde. Reaction R02291.
(3) L-Aspartate 4-semialdehyde => (2S,4S)-4-Hydroxy-2,3,4,5-tetrahydrodipicolinate. Reaction R10147.
(4) (2S,4S)-4-Hydroxy-2,3,4,5-tetrahydrodipicolinate => 2,3,4,5-Tetrahydrodipicolinate. 2,3,4,5-Tetrahydrodipicolinate + NAD+ + H2O <=> (2S,4S)-4-Hydroxy-2,3,4,5-tetrahydrodipicolinate + NADH + H+ (R04198, EC 1.17.1.8). Catalysed by 4-hydroxy-tetrahydrodipicolinate reductase: dapB (AB3L03_17385). Alternatively: 2,3,4,5-Tetrahydrodipicolinate + NADP+ + H2O <=> (2S,4S)-4-Hydroxy-2,3,4,5-tetrahydrodipicolinate + NADPH + H+ (R04199, EC 1.17.1.8). Catalysed by 4-hydroxy-tetrahydrodipicolinate reductase: dapB.
(5) 2,3,4,5-Tetrahydrodipicolinate => N-Succinyl-2-L-amino-6-oxoheptanedioate. Succinyl-CoA + 2,3,4,5-Tetrahydrodipicolinate + H2O <=> CoA + N-Succinyl-2-L-amino-6-oxoheptanedioate (R04365, EC 2.3.1.117). Catalysed by 2,3,4,5-tetrahydropyridine-2,6-dicarboxylate N-succinyltransferase: dapD (AB3L03_19980).
(6) N-Succinyl-2-L-amino-6-oxoheptanedioate <=> N-Succinyl-LL-2,6-diaminoheptanedioate. Reaction R04475.
(7) N-Succinyl-LL-2,6-diaminoheptanedioate => LL-2,6-Diaminoheptanedioate. N-Succinyl-LL-2,6-diaminoheptanedioate + H2O <=> Succinate + LL-2,6-Diaminoheptanedioate (R02734, EC 3.5.1.18). Catalysed by succinyl-diaminopimelate desuccinylase: dapE (AB3L03_19970).
(8) LL-2,6-Diaminoheptanedioate <=> meso-2,6-Diaminoheptanedioate (R02735, EC 5.1.1.7). Catalysed by diaminopimelate epimerase: dapF (AB3L03_18410).
(9) meso-2,6-Diaminoheptanedioate => L-Lysine. meso-2,6-Diaminoheptanedioate <=> L-Lysine + CO2 (R00451, EC 4.1.1.20). Catalysed by diaminopimelate decarboxylase: lysA (AB3L03_21300).

Further reactions:
- meso-2,6-Diaminoheptanedioate => UDP-N-acetylmuramoyl-L-alanyl-gamma-D-glutamyl-meso-2,6-diaminopimelate. ATP + UDP-N-acetylmuramoyl-L-alanyl-D-glutamate + meso-2,6-Diaminoheptanedioate <=> ADP + Orthophosphate + UDP-N-acetylmuramoyl-L-alanyl-gamma-D-glutamyl-meso-2,6-diaminopimelate (R02788, EC 6.3.2.13). Catalysed by UDP-N-acetylmuramoyl-L-alanyl-D-glutamate--2,6-diaminopimelate ligase: AB3L03_26245.
- UDP-N-acetylmuramoyl-L-alanyl-gamma-D-glutamyl-meso-2,6-diaminopimelate => UDP-N-acetylmuramoyl-L-alanyl-D-glutamyl-6-carboxy-L-lysyl-D-alanyl-D-alanine. ATP + UDP-N-acetylmuramoyl-L-alanyl-gamma-D-glutamyl-meso-2,6-diaminopimelate + D-Alanyl-D-alanine <=> ADP + Orthophosphate + UDP-N-acetylmuramoyl-L-alanyl-D-glutamyl-6-carboxy-L-lysyl-D-alanyl-D-alanine (R04617, EC 6.3.2.10). Catalysed by UDP-N-acetylmuramoyl-tripeptide--D-alanyl-D-alanine ligase: murF (AB3L03_26250).

Name of this pathway: Lysine biosynthesis - Bradyrhizobium lupini
KEGG pathway blup00300
Class: Metabolism > Amino acid metabolism

Modules complete in this genome:
- Lysine biosynthesis, succinyl-DAP pathway, aspartate => lysine (M00016)
